Glutamine biosynthesis in Caldanaerobacter subterraneus sub tengcongensis MB4

Genome GCF_000007085.1 (Clostridia); 5 of 6 orthologous groups present.

- GdhA, Glutamate dehydrogenase (COG0334; EC 1.4.1.2;EC 1.4.1.4): TTE_RS05735 (WP_011025535.1, 413 aa), TTE_RS06410 (WP_009610260.1, 416 aa), TTE_RS10490 (WP_009610640.1, 355 aa), TTE_RS10495 (WP_011026276.1, 355 aa)
  L-glutamate + NAD(+) + H2O = 2-oxoglutarate + NH4(+) + NADH + H(+); L-glutamate + NADP(+) + H2O = 2-oxoglutarate + NH4(+) + NADPH + H(+)
- GltB1, Glutamate synthase domain 1 (COG0067; EC 1.4.1.13): TTE_RS03920 (WP_011025213.1, 374 aa)
  2 L-glutamate + NADP(+) = L-glutamine + 2-oxoglutarate + NADPH + H(+)
- GltB2, Glutamate synthase domain 2 (COG0069; EC 1.4.1.13): TTE_RS03915 (WP_011025212.1, 501 aa)
  2 L-glutamate + NADP(+) = L-glutamine + 2-oxoglutarate + NADPH + H(+)
- GltB3, Glutamate synthase domain 3 (COG0070; EC 1.4.1.13): TTE_RS03910 (WP_011025211.1, 242 aa)
  2 L-glutamate + NADP(+) = L-glutamine + 2-oxoglutarate + NADPH + H(+)
- GltD, NADPH-dependent glutamate synthase small chain (COG0493; EC 1.4.1.13): TTE_RS02700 (WP_011024987.1, 464 aa), TTE_RS03330 (WP_011025096.1, 466 aa)
  2 L-glutamate + NADP(+) = L-glutamine + 2-oxoglutarate + NADPH + H(+)
Not found in this genome: GlnA (COG0174)
